Organism: Rattus norvegicus (translated from human by orthology)
Evidence: text mining, prediction, high-throughput screens or automatic expansion of pathway diagrams; not curated as such by hand

Text-mined or predicted regulation:
Transcription factors without a cited paper, each regulates transcription of [this gene product]: E2f4, Ets1, Fos, Foxa1, Hnf4a, Mitf, Tfap2c [PAZAR, DoRothEA confidence D]; Rfx2 [HOCOMOCO, JASPAR, ReMap, DoRothEA confidence C]

Target: Tbcel
Identifier: A0A8I6AFW9